# Alanine, aspartate and glutamate metabolism - Petrimonas mucosa
KEGG pathway pmuc00250
Organism: Petrimonas mucosa (Prokaryotes > Bacteria > Bacteroidota > Petrimonas)
Derived from the reference map by orthology, which does not show that the pathway is active here.
Class: Metabolism > Amino acid metabolism

[Reactions]
- L-Glutamate <=> Ammonia + 2-Oxoglutarate. L-Glutamate + NADP+ + H2O <=> 2-Oxoglutarate + Ammonia + NADPH + H+ (R00248, EC 1.4.1.13, 1.4.1.4). Catalysed by glutamate dehydrogenase (NADP+): gdhA (ING2E5A_0283), gdh (ING2E5A_2397); glutamate synthase (NADPH) large chain: gltB (ING2E5A_2385); glutamate synthase (NADPH) small chain: sudA (ING2E5A_2198), gltD (ING2E5A_2384).
- L-Glutamine + 2-Oxoglutarate => L-Glutamate. 2 L-Glutamate + NADP+ <=> L-Glutamine + 2-Oxoglutarate + NADPH + H+ (R00114, EC 1.4.1.13). Catalysed by glutamate synthase (NADPH) large chain: gltB; glutamate synthase (NADPH) small chain: sudA, gltD.
- L-Glutamate => L-Glutamine. ATP + L-Glutamate + Ammonia <=> ADP + Orthophosphate + L-Glutamine (R00253, EC 6.3.1.2). Catalysed by glutamine synthetase: glnA1 (ING2E5A_2386), glnA3 (ING2E5A_2731).
- L-Glutamine => Ammonia + L-Glutamate. L-Glutamine + H2O <=> L-Glutamate + Ammonia (R00256, EC 3.5.1.2, 6.3.5.5). Catalysed by glutaminase: glsA (ING2E5A_1298); carbamoyl-phosphate synthase large subunit: pyr1-3 (ING2E5A_1629).
- L-Glutamine => Carbamoyl phosphate. 2 ATP + L-Glutamine + HCO3- + H2O <=> 2 ADP + Orthophosphate + L-Glutamate + Carbamoyl phosphate (R00575, EC 6.3.5.5). Catalysed by carbamoyl-phosphate synthase large subunit: pyr1-3.
- L-Glutamine => D-Glucosamine 6-phosphate. L-Glutamine + D-Fructose 6-phosphate <=> L-Glutamate + D-Glucosamine 6-phosphate (R00768, EC 2.6.1.16). Catalysed by glutamine---fructose-6-phosphate transaminase (isomerizing): glmS (ING2E5A_2048).
- L-Glutamine => 5-Phosphoribosylamine. 5-Phosphoribosylamine + Diphosphate + L-Glutamate <=> L-Glutamine + 5-Phospho-alpha-D-ribose 1-diphosphate + H2O (R01072, EC 2.4.2.14). Catalysed by amidophosphoribosyltransferase: purF (ING2E5A_0595).
- (S)-1-Pyrroline-5-carboxylate <=> L-Glutamate. (S)-1-Pyrroline-5-carboxylate + NAD+ + 2 H2O <=> L-Glutamate + NADH + H+ (R00707, EC 1.2.1.88). Catalysed by 1-pyrroline-5-carboxylate dehydrogenase: ING2E5A_1050.
- (S)-1-Pyrroline-5-carboxylate <=> L-Glutamate. (S)-1-Pyrroline-5-carboxylate + NADP+ + 2 H2O <=> L-Glutamate + NADPH + H+ (R00708, EC 1.2.1.88). Catalysed by 1-pyrroline-5-carboxylate dehydrogenase: ING2E5A_1050.
- Pyruvate => L-Alanine. L-Alanine + NAD+ + H2O <=> Pyruvate + Ammonia + NADH + H+ (R00396, EC 1.4.1.1). Catalysed by alanine dehydrogenase: ald (ING2E5A_0935).
- L-Aspartate <=> Oxaloacetate. L-Aspartate + 2-Oxoglutarate <=> Oxaloacetate + L-Glutamate (R00355, EC 2.6.1.1). Catalysed by aspartate aminotransferase: aspC (ING2E5A_1308), aatA (ING2E5A_3029).
- L-Aspartate => Oxaloacetate. L-Aspartate + H2O + Oxygen <=> Oxaloacetate + Ammonia + Hydrogen peroxide (R00357, EC 1.4.3.16). Catalysed by L-aspartate oxidase: nadB (ING2E5A_3067).
- L-Aspartate => L-Asparagine. ATP + L-Aspartate + Ammonia <=> AMP + Diphosphate + L-Asparagine (R00483, EC 6.3.1.1). Catalysed by aspartate--ammonia ligase: asnA (ING2E5A_1706).
- L-Asparagine => L-Aspartate. L-Asparagine + H2O <=> L-Aspartate + Ammonia (R00485, EC 3.5.1.1). Catalysed by L-asparaginase: ansA (ING2E5A_2671).
- L-Aspartate => Fumarate. L-Aspartate <=> Fumarate + Ammonia (R00490, EC 4.3.1.1). Catalysed by aspartate ammonia-lyase: aspA (ING2E5A_2287).
- L-Aspartate <=> L-Asparagine. ATP + L-Aspartate + L-Glutamine + H2O <=> AMP + Diphosphate + L-Asparagine + L-Glutamate (R00578, EC 6.3.5.4). Catalysed by asparagine synthase (glutamine-hydrolysing): asnB (ING2E5A_2383).
- L-Aspartate => N6-(1,2-Dicarboxyethyl)-AMP. GTP + IMP + L-Aspartate <=> GDP + Orthophosphate + N6-(1,2-Dicarboxyethyl)-AMP (R01135, EC 6.3.4.4). Catalysed by adenylosuccinate synthase: purA (ING2E5A_2409).
- N6-(1,2-Dicarboxyethyl)-AMP => Fumarate. N6-(1,2-Dicarboxyethyl)-AMP <=> Fumarate + AMP (R01083, EC 4.3.2.2). Catalysed by adenylosuccinate lyase: purB (ING2E5A_1897).
- L-Aspartate => N-Carbamoyl-L-aspartate. Carbamoyl phosphate + L-Aspartate <=> Orthophosphate + N-Carbamoyl-L-aspartate (R01397, EC 2.1.3.2). Catalysed by aspartate carbamoyltransferase catalytic subunit: pyrB (ING2E5A_1797); aspartate carbamoyltransferase regulatory subunit: pyrI (ING2E5A_1798).
- L-Aspartate => N-(L-Arginino)succinate. ATP + L-Citrulline + L-Aspartate <=> AMP + Diphosphate + N-(L-Arginino)succinate (R01954, EC 6.3.4.5). Catalysed by argininosuccinate synthase: argG (ING2E5A_0737).
- N-(L-Arginino)succinate => Fumarate. N-(L-Arginino)succinate <=> Fumarate + L-Arginine (R01086, EC 4.3.2.1). Catalysed by argininosuccinate lyase: argH (ING2E5A_0731).
